Biosynthesis of unsaturated fatty acids - Pseudarthrobacter psychrotolerans
KEGG pathway psey01040
Organism: Pseudarthrobacter psychrotolerans (Prokaryotes > Bacteria > Actinomycetota > Pseudarthrobacter)
Derived from the reference map by orthology, which does not show that the pathway is active here.
Class: Metabolism > Lipid metabolism

Reactions:
(6Z,9Z,12Z,15Z,18Z,21Z)-Tetracosahexaenoyl-CoA => (2E,6Z,9Z,12Z,15Z,18Z,21Z)-Tetracosaheptaenoyl-CoA. (6Z,9Z,12Z,15Z,18Z,21Z)-Tetracosahexaenoyl-CoA + Oxygen <=> (2E,6Z,9Z,12Z,15Z,18Z,21Z)-Tetracosaheptaenoyl-CoA + Hydrogen peroxide (R07934, EC 1.3.3.6). Catalysed by acyl-CoA oxidase: GU243_04520.
(6Z,9Z,12Z,15Z,18Z)-Tetracosapentaenoyl-CoA => (2E,6Z,9Z,12Z,15Z,18Z)-Tetracosahexaenoyl-CoA. (6Z,9Z,12Z,15Z,18Z)-Tetracosapentaenoyl-CoA + Oxygen <=> (2E,6Z,9Z,12Z,15Z,18Z)-Tetracosahexaenoyl-CoA + Hydrogen peroxide (R07950, EC 1.3.3.6). Catalysed by acyl-CoA oxidase: GU243_04520.
Palmitoyl-CoA => Hexadecanoic acid. Palmitoyl-CoA + H2O <=> CoA + Hexadecanoic acid (R01274, EC 3.1.2.2, 3.1.2.20, 3.1.2.-). Catalysed by acyl-CoA thioesterase I: GU243_08195; acyl-CoA thioesterase II: GU243_00265, GU243_06030.
Links Stearoyl-CoA and Oleoyl-CoA. Stearoyl-CoA + NADPH + H+ + Oxygen <=> Oleoyl-CoA + NADP+ + 2 H2O (R12048, EC 1.14.19.-). Catalysed by NADPH-dependent stearoyl-CoA 9-desaturase: GU243_12590.
